One subsystem of GAPFILLING (hanpo-GEM), a genome-scale metabolic model of Ogataea polymorpha: 576 reactions and 262 genes (part 1 of 4).

1. 2-dehydropantoate 2-reductase, EC 1.1.1.169
   2-dehydropantoate + H+ + NADPH → (R)-pantoate + NADP(+)  (cytoplasm)
   Genes: Hanpo2_100410
   Note: Included by getModelFromHomology

2. pantothenate synthase, EC 6.3.2.1
   (R)-pantoate + ATP + beta-alanine → (R)-pantothenate + AMP + diphosphate + H+  (cytoplasm)
   Genes: Hanpo2_16185
   Note: Included by getModelFromHomology

3. aldehyde dehydrogenase (acetaldehyde, NADP), EC 1.2.1.4
   acetaldehyde + H2O + NADP(+) → acetate + 2 H+ + NADPH  (cytoplasm)
   Genes: Hanpo2_16609 or Hanpo2_16656 or Hanpo2_16764 or Hanpo2_50694 or Hanpo2_92047 or Hanpo2_92307 or Hanpo2_94101
   Note: Included by getModelFromHomology

4. acetyl-CoA synthetase, EC 6.2.1.1
   acetate + ATP + coenzyme A → acetyl-CoA + AMP + diphosphate  (cytoplasm)
   Genes: Hanpo2_15301 or Hanpo2_15387
   Note: Included by getModelFromHomology

5. 2-isopropylmalate synthase, EC 2.3.3.13
   3-methyl-2-oxobutanoate + acetyl-CoA + H2O → 2-isopropylmalate + coenzyme A + H+  (cytoplasm)
   Genes: Hanpo2_17174 or Hanpo2_95776
   Note: Included by getModelFromHomology

6. 2-isopropylmalate hydratase, EC 4.2.1.33
   2-isopropylmaleic acid + H2O ⇌ 2-isopropylmalate  (cytoplasm)
   Genes: Hanpo2_81353
   Note: Included by getModelFromHomology

7. acetyl-CoA C-acetyltransferase, EC 2.3.1.9
   2 acetyl-CoA ⇌ acetoacetyl-CoA + coenzyme A  (cytoplasm)
   Genes: Hanpo2_16634
   Note: Included by getModelFromHomology

8. hydroxymethylglutaryl CoA synthase, EC 2.3.3.10
   acetoacetyl-CoA + acetyl-CoA + H2O → 3-hydroxy-3-methylglutaryl-CoA + coenzyme A + H+  (cytoplasm)
   Genes: Hanpo2_16399
   Note: Included by getModelFromHomology

9. hydroxymethylglutaryl CoA reductase, EC 1.1.1.34
   3-hydroxy-3-methylglutaryl-CoA + 2 H+ + 2 NADPH → (R)-mevalonate + coenzyme A + 2 NADP(+)  (cytoplasm)
   Genes: Hanpo2_15791
   Note: Included by getModelFromHomology

10. mevalonate kinase (atp), EC 2.7.1.36
   (R)-mevalonate + ATP → (R)-5-phosphomevalonic acid + ADP + H+  (cytoplasm)
   Genes: Hanpo2_47169
   Note: Included by getModelFromHomology

11. phosphomevalonate kinase, EC 2.7.4.2
   (R)-5-phosphomevalonic acid + ATP → (R)-5-diphosphomevalonic acid + ADP  (cytoplasm)
   Genes: Hanpo2_88509
   Note: Included by getModelFromHomology

12. mevalonate pyrophoshate decarboxylase, EC 4.1.1.33
   (R)-5-diphosphomevalonic acid + ATP → ADP + carbon dioxide + isopentenyl diphosphate + phosphate  (cytoplasm)
   Genes: Hanpo2_97594
   Note: Included by getModelFromHomology

13. dimethylallyltranstransferase, EC 2.5.1.1, 2.5.1.10
   isopentenyl diphosphate + prenyl diphosphate(3-) → diphosphate + geranyl diphosphate  (cytoplasm)
   Genes: Hanpo2_17093
   Note: Included by getModelFromHomology

14. geranyltranstransferase, EC 2.5.1.1, 2.5.1.10
   geranyl diphosphate + isopentenyl diphosphate → farnesyl diphosphate + diphosphate  (cytoplasm)
   Genes: Hanpo2_17093
   Note: Included by getModelFromHomology

15. farnesyltranstransferase, EC 2.5.1.-, 2.5.1.1, 2.5.1.10, 2.5.1.29
   farnesyl diphosphate + isopentenyl diphosphate → geranylgeranyl diphosphate + diphosphate  (cytoplasm)
   Genes: Hanpo2_10669 or Hanpo2_17093
   Note: Included by getModelFromHomology

16. squalene synthase, EC 2.5.1.21
   2 farnesyl diphosphate + H+ + NADPH → 2 diphosphate + NADP(+) + squalene  (cytoplasm)
   Genes: Hanpo2_17472
   Note: Included by getModelFromHomology

17. aldehyde dehydrogenase (indole-3-acetaldehyde, NADP), EC 1.2.1.4
   H2O + indol-3-ylacetaldehyde + NADP(+) → 2 H+ + indole-3-acetate + NADPH  (cytoplasm)
   Genes: Hanpo2_16609 or Hanpo2_16656 or Hanpo2_16764 or Hanpo2_50694 or Hanpo2_92047 or Hanpo2_92307 or Hanpo2_94101
   Note: Included by getModelFromHomology

18. glucose 6-phosphate dehydrogenase, EC 1.1.1.49
   D-glucose 6-phosphate + NADP(+) → 6-O-phosphono-D-glucono-1,5-lactone + H+ + NADPH  (cytoplasm)
   Genes: Hanpo2_16324
   Note: Included by getModelFromHomology

19. 6-phosphogluconolactonase, EC 3.1.1.31
   6-O-phosphono-D-glucono-1,5-lactone + H2O → 6-phospho-D-gluconate + H+  (cytoplasm)
   Genes: Hanpo2_75091 or Hanpo2_91784
   Note: Included by getModelFromHomology

20. phosphogluconate dehydrogenase, EC 1.1.1.44
   6-phospho-D-gluconate + NADP(+) → carbon dioxide + D-ribulose 5-phosphate + NADPH  (cytoplasm)
   Genes: Hanpo2_17455
   Note: Included by getModelFromHomology

21. 3,4-dihydroxy-2-butanone-4-phosphate synthase, EC 4.1.99.12
   D-ribulose 5-phosphate → 2-hydroxy-3-oxobutyl phosphate + formate + H+  (cytoplasm)
   Genes: Hanpo2_25583
   Note: Included by getModelFromHomology

22. riboflavin synthase, EC 2.5.1.78
   2-hydroxy-3-oxobutyl phosphate + 5-amino-6-(D-ribitylamino)uracil → 6,7-dimethyl-8-(1-D-ribityl)lumazine + 2 H2O + phosphate  (cytoplasm)
   Genes: Hanpo2_15842
   Note: Included by getModelFromHomology

23. riboflavin synthase, EC 2.5.1.9
   2 6,7-dimethyl-8-(1-D-ribityl)lumazine → 5-amino-6-(D-ribitylamino)uracil + riboflavin  (cytoplasm)
   Genes: Hanpo2_98503
   Note: Included by getModelFromHomology

24. riboflavin kinase, EC 2.7.1.26
   ATP + riboflavin → ADP + FMN + H+  (cytoplasm)
   Genes: Hanpo2_95934
   Note: Included by getModelFromHomology

25. ribose-5-phosphate isomerase, EC 5.3.1.6
   D-ribulose 5-phosphate ⇌ ribose-5-phosphate  (cytoplasm)
   Genes: Hanpo2_15401 or Hanpo2_6412
   Note: Included by getModelFromHomology

26. phosphopentomutase, EC 5.4.2.2, 5.4.2.7
   alpha-D-ribose 1-phosphate(2-) ⇌ ribose-5-phosphate  (cytoplasm)
   Genes: Hanpo2_102034 or Hanpo2_75847
   Note: Included by getModelFromHomology

27. phosphoribosylpyrophosphate synthetase, EC 2.7.6.1
   ATP + ribose-5-phosphate → AMP + H+ + PRPP  (cytoplasm)
   Genes: (Hanpo2_91557 and Hanpo2_101532) or Hanpo2_101532 or Hanpo2_81312 or Hanpo2_82340 or Hanpo2_91557
   Note: Included by getModelFromHomology

28. anthranilate phosphoribosyltransferase, EC 2.4.2.18
   anthranilate + PRPP → diphosphate + N-(5-phospho-beta-D-ribosyl)anthranilate  (cytoplasm)
   Genes: Hanpo2_77840
   Note: Included by getModelFromHomology

29. phosphoribosylanthranilate isomerase, EC 5.3.1.24
   N-(5-phospho-beta-D-ribosyl)anthranilate → 1-(2-carboxyphenylamino)-1-deoxy-D-ribulose 5-phosphate  (cytoplasm)
   Genes: Hanpo2_16316 or Hanpo2_81232
   Note: Included by getModelFromHomology

30. indole-3-glycerol-phosphate synthase, EC 4.1.1.48, 4.1.3.27
   1-(2-carboxyphenylamino)-1-deoxy-D-ribulose 5-phosphate + H+ → 1-C-(indol-3-yl)glycerol 3-phosphate + carbon dioxide + H2O  (cytoplasm)
   Genes: Hanpo2_16316 or Hanpo2_81232
   Note: Included by getModelFromHomology

31. tryptophan synthase (indoleglycerol phosphate), EC 4.2.1.20
   1-C-(indol-3-yl)glycerol 3-phosphate + L-serine → glyceraldehyde 3-phosphate + H2O + L-tryptophan  (cytoplasm)
   Genes: Hanpo2_17363
   Note: Included by getModelFromHomology

32. fructose-bisphosphate aldolase, EC 4.1.2.13
   D-fructose 1,6-bisphosphate ⇌ dihydroxyacetone phosphate + glyceraldehyde 3-phosphate  (cytoplasm)
   Genes: Hanpo2_100096
   Note: Included by getModelFromHomology

33. D-fructose 1-phosphate D-glyceraldehyde-3-phosphate-lyase, EC 4.1.2.13
   D-fructose 1-phosphate ⇌ D-glyceraldehyde + dihydroxyacetone phosphate  (cytoplasm)
   Genes: Hanpo2_100096
   Note: Included by getModelFromHomology

34. glycerol-3-phosphate dehydrogenase (NAD), EC 1.1.1.8
   dihydroxyacetone phosphate + H+ + NADH → glycerol 3-phosphate + NAD  (cytoplasm)
   Genes: Hanpo2_16566
   Note: Included by getModelFromHomology

35. sedoheptulose 1,7-bisphosphate D-glyceraldehyde-3-phosphate-lyase, EC 4.1.2.13
   sedoheptulose 1,7-bisphosphate ⇌ D-erythrose 4-phosphate + dihydroxyacetone phosphate  (cytoplasm)
   Genes: Hanpo2_100096
   Note: Included by getModelFromHomology

36. 3-deoxy-D-arabino-heptulosonate 7-phosphate synthetase, EC 2.5.1.54
   D-erythrose 4-phosphate + H2O + phosphoenolpyruvate → 7-phospho-2-dehydro-3-deoxy-D-arabino-heptonic acid + phosphate  (cytoplasm)
   Genes: Hanpo2_50451 or Hanpo2_82913
   Note: Included by getModelFromHomology

37. 3-dehydroquinate synthase, EC 1.1.1.25, 2.5.1.19, 2.7.1.71, 4.2.1.10, 4.2.3.4
   7-phospho-2-dehydro-3-deoxy-D-arabino-heptonic acid → 3-dehydroquinate + phosphate  (cytoplasm)
   Genes: Hanpo2_15984
   Note: Included by getModelFromHomology

38. 3-dehydroquinate dehydratase, EC 1.1.1.25, 2.5.1.19, 2.7.1.71, 4.2.1.10, 4.2.3.4
   3-dehydroquinate → 3-dehydroshikimate + H2O  (cytoplasm)
   Genes: Hanpo2_15984
   Note: Included by getModelFromHomology

39. shikimate dehydrogenase, EC 1.1.1.25, 2.5.1.19, 2.7.1.71, 4.2.1.10, 4.2.3.4
   3-dehydroshikimate + H+ + NADPH → NADP(+) + shikimate  (cytoplasm)
   Genes: Hanpo2_15984
   Note: Included by getModelFromHomology

40. isocitrate dehydrogenase (NADP), EC 1.1.1.42
   isocitrate + NADP(+) ⇌ 2-oxoglutarate + carbon dioxide + NADPH  (cytoplasm)
   Genes: Hanpo2_16487 or Hanpo2_75230
   Note: Included by getModelFromHomology

41. 2-aminoadipate transaminase, EC 2.6.1.39, 2.6.1.57, 2.6.1.7
   2-oxoadipic acid + L-glutamate ⇌ 2-oxoglutarate + L-2-aminoadipate  (cytoplasm)
   Genes: Hanpo2_100208 or Hanpo2_15646 or Hanpo2_17449 or Hanpo2_81781 or Hanpo2_98096
   Note: Included by getModelFromHomology

42. aspartate transaminase, EC 2.6.1.1
   2-oxoglutarate + L-aspartate ⇌ L-glutamate + oxaloacetate  (cytoplasm)
   Genes: Hanpo2_15884 or Hanpo2_96725
   Note: Included by getModelFromHomology

43. glutamate decarboxylase, EC 4.1.1.15
   H+ + L-glutamate → carbon dioxide + gamma-aminobutyrate  (cytoplasm)
   Genes: Hanpo2_16095
   Note: Included by getModelFromHomology

44. glutamyl-tRNA synthetase, EC 6.1.1.17
   ATP + L-glutamate + tRNA(Glu) → AMP + diphosphate + Glu-tRNA(Glu)  (cytoplasm)
   Genes: Hanpo2_83178 or Hanpo2_89468
   Note: Included by getModelFromHomology

45. histidinol-phosphate transaminase, EC 2.6.1.9
   3-(imidazol-4-yl)-2-oxopropyl dihydrogen phosphate + L-glutamate → 2-oxoglutarate + L-histidinol phosphate  (cytoplasm)
   Genes: Hanpo2_102119
   Note: Included by getModelFromHomology

46. glutamate synthase (NADH2), EC 1.4.1.14
   2-oxoglutarate + H+ + L-glutamine + NADH → 2 L-glutamate + NAD  (cytoplasm)
   Genes: Hanpo2_16907
   Note: Included by getModelFromHomology

47. isoleucine transaminase, EC 2.6.1.42
   2-oxoglutarate + L-isoleucine ⇌ (S)-3-methyl-2-oxopentanoate + L-glutamate  (cytoplasm)
   Genes: Hanpo2_15169
   Note: Included by getModelFromHomology

48. 3-methyl-2-oxopentanoate decarboxylase, EC 4.1.1.-, 4.1.1.1, 4.1.1.43, 4.1.1.74
   (S)-3-methyl-2-oxopentanoate + H+ → 2-methylbutanal + carbon dioxide  (cytoplasm)
   Genes: Hanpo2_13455 or Hanpo2_95297 or Hanpo2_99052
   Note: Included by getModelFromHomology

49. aldehyde dehydrogenase (2-methylbutanol, NAD), EC 1.1.1.-, 1.1.1.1, 1.1.1.284
   2-methylbutanal + H+ + NADH → 2-methylbutanol + NAD  (cytoplasm)
   Genes: Hanpo2_15412 or Hanpo2_82460 or Hanpo2_97210
   Note: Included by getModelFromHomology

50. aldehyde dehydrogenase (2-methylbutanol, NADP), EC 1.1.1.-, 1.1.1.2
   2-methylbutanal + H+ + NADPH → 2-methylbutanol + NADP(+)  (cytoplasm)
   Genes: Hanpo2_15351 or Hanpo2_15478 or Hanpo2_15480 or Hanpo2_15489 or Hanpo2_15624 or Hanpo2_16382 or Hanpo2_16387 or Hanpo2_16921 or Hanpo2_17038 or Hanpo2_81143 or Hanpo2_81378 or Hanpo2_99946
   Note: Included by getModelFromHomology

51. prephenate dehydrogenase (NADP), EC 1.3.1.13
   NADP(+) + prephenate → 3-(4-hydroxyphenyl)pyruvate + carbon dioxide + NADPH  (cytoplasm)
   Genes: Hanpo2_82973
   Note: Included by getModelFromHomology

52. tyrosine transaminase, EC 2.6.1.39, 2.6.1.57
   3-(4-hydroxyphenyl)pyruvate + L-glutamate ⇌ 2-oxoglutarate + L-tyrosine  (cytoplasm)
   Genes: Hanpo2_17449 or Hanpo2_98096
   Note: Included by getModelFromHomology

53. L-erythro-4-hydroxyglutamate:2-oxoglutarate aminotransferase, EC 2.6.1.1
   2-oxoglutarate + erythro-4-hydroxy-L-glutamic acid → 4-hydroxy-2-oxoglutarate + L-glutamate  (cytoplasm)
   Genes: Hanpo2_15884 or Hanpo2_96725
   Note: Included by getModelFromHomology

54. leucine transaminase, EC 2.6.1.42
   2-oxoglutarate + L-leucine ⇌ 4-methyl-2-oxopentanoate + L-glutamate  (cytoplasm)
   Genes: Hanpo2_15169
   Note: Included by getModelFromHomology

55. 4-methyl-2-oxopentanoate decarboxylase, EC 4.1.1.-
   4-methyl-2-oxopentanoate + H+ → 3-methylbutanal + carbon dioxide  (cytoplasm)
   Genes: Hanpo2_99052
   Note: Included by getModelFromHomology

56. aldehyde dehydrogenase (isoamyl alcohol, NAD), EC 1.1.1.-, 1.1.1.1, 1.1.1.284
   3-methylbutanal + H+ + NADH → isoamylol + NAD  (cytoplasm)
   Genes: Hanpo2_15412 or Hanpo2_82460 or Hanpo2_97210
   Note: Included by getModelFromHomology

57. aldehyde dehydrogenase (isoamyl alcohol, NADP), EC 1.1.1.2
   3-methylbutanal + H+ + NADPH → isoamylol + NADP(+)  (cytoplasm)
   Genes: Hanpo2_15478 or Hanpo2_15480 or Hanpo2_16382 or Hanpo2_16921 or Hanpo2_81378
   Note: Included by getModelFromHomology

58. isocitrate dehydrogenase (NADP), EC 1.1.1.42
   isocitrate + NADP(+) → 2-oxoglutarate + carbon dioxide + NADPH  (cytoplasm)
   Genes: Hanpo2_16487 or Hanpo2_75230
   Note: Included by getModelFromHomology

59. ornithine transaminase, EC 2.6.1.13
   2-oxoglutarate + ornithine → L-glutamate + L-glutamic 5-semialdehyde  (cytoplasm)
   Genes: Hanpo2_100225 or Hanpo2_14125 or Hanpo2_17039
   Note: Included by getModelFromHomology

60. phenylalanine transaminase, EC 2.6.1.39, 2.6.1.57
   2-oxoglutarate + L-phenylalanine ⇌ keto-phenylpyruvate + L-glutamate  (cytoplasm)
   Genes: Hanpo2_17449 or Hanpo2_98096
   Note: Included by getModelFromHomology

61. phenylalanine transaminase, EC 2.6.1.57, 2.6.1.7
   L-phenylalanine + pyruvate ⇌ keto-phenylpyruvate + L-alanine  (cytoplasm)
   Genes: Hanpo2_17449 or Hanpo2_98096
   Note: Included by getModelFromHomology

62. tryptophan transaminase, EC 2.6.1.57, 2.6.1.7
   keto-phenylpyruvate + L-tryptophan → indole-3-pyruvate + L-phenylalanine  (cytoplasm)
   Genes: Hanpo2_17449 or Hanpo2_98096
   Note: Included by getModelFromHomology

63. indole-3-pyruvate decarboxylase, EC 4.1.1.-, 4.1.1.1, 4.1.1.43, 4.1.1.74
   H+ + indole-3-pyruvate → carbon dioxide + indol-3-ylacetaldehyde  (cytoplasm)
   Genes: Hanpo2_13455 or Hanpo2_95297 or Hanpo2_99052
   Note: Included by getModelFromHomology

64. aldehyde dehydrogenase (tryptophol, NAD), EC 1.1.1.-, 1.1.1.1, 1.1.1.284
   H+ + indol-3-ylacetaldehyde + NADH → NAD + tryptophol  (cytoplasm)
   Genes: Hanpo2_15412 or Hanpo2_82460 or Hanpo2_97210
   Note: Included by getModelFromHomology

65. alanine glyoxylate aminotransferase, EC 2.6.1.44
   glyoxylate + L-alanine → L-glycine + pyruvate  (cytoplasm)
   Genes: Hanpo2_99179
   Note: Included by getModelFromHomology

66. glycine hydroxymethyltransferase, EC 2.1.2.1
   L-serine + THF ⇌ 5,10-methylenetetrahydrofolate + H2O + L-glycine  (cytoplasm)
   Genes: Hanpo2_16103 or Hanpo2_24994
   Note: Included by getModelFromHomology

67. phosphoribosylglycinamidine synthetase, EC 6.3.3.1, 6.3.4.13
   5-phosphoribosylamine + ATP + L-glycine → 5-phospho-ribosyl-glycineamide + ADP + H+ + phosphate  (cytoplasm)
   Genes: Hanpo2_7687
   Note: Included by getModelFromHomology

68. glycinamide ribotide transformylase, EC 2.1.2.2
   10-formyl-THF + 5-phospho-ribosyl-glycineamide → 5'-phosphoribosyl-N-formylglycineamide + H+ + THF  (cytoplasm)
   Genes: Hanpo2_16943
   Note: Included by getModelFromHomology

69. 5'-phosphoribosylformyl glycinamidine synthetase, EC 6.3.5.3
   5'-phosphoribosyl-N-formylglycineamide + ATP + H2O + L-glutamine → 5'-phosphoribosyl-N-formylglycineamidine + ADP + H+ + L-glutamate + phosphate  (cytoplasm)
   Genes: Hanpo2_84264
   Note: Included by getModelFromHomology

70. phopshoribosylaminoimidazole synthetase, EC 6.3.3.1, 6.3.4.13
   5'-phosphoribosyl-N-formylglycineamidine + ATP → 5'-phosphoribosyl-5-aminoimidazole + ADP + 2 H+ + phosphate  (cytoplasm)
   Genes: Hanpo2_7687
   Note: Included by getModelFromHomology

71. phosphoribosylaminoimidazole-carboxylase, EC 4.1.1.21
   5'-phosphoribosyl-5-aminoimidazole + ATP + carbon dioxide + H2O → ADP + H+ + phosphate + phosphoribosyl-carboxy-aminoimidazole  (cytoplasm)
   Genes: Hanpo2_16332
   Note: Included by getModelFromHomology

72. phosphoribosyl amino imidazolesuccinocarbozamide synthetase, EC 6.3.2.6
   ATP + L-aspartate + phosphoribosyl-carboxy-aminoimidazole → 5'-phosphoribosyl-4-(N-succinocarboxamide)-5-aminoimidazole + ADP + H+ + phosphate  (cytoplasm)
   Genes: Hanpo2_17022
   Note: Included by getModelFromHomology

73. adenylosuccinate lyase (AICAR), EC 4.3.2.2
   5'-phosphoribosyl-4-(N-succinocarboxamide)-5-aminoimidazole → AICAR + fumarate  (cytoplasm)
   Genes: Hanpo2_16362
   Note: Included by getModelFromHomology

74. phosphoribosylaminoimidazolecarboxamide formyltransferase, EC 2.1.2.3, 3.5.4.10
   10-formyl-THF + AICAR ⇌ phosphoribosyl-formamido-carboxamide + THF  (cytoplasm)
   Genes: Hanpo2_15686
   Note: Included by getModelFromHomology

75. inosine monophosphate cyclohydrolase, EC 2.1.2.3, 3.5.4.10
   phosphoribosyl-formamido-carboxamide ⇌ H2O + IMP  (cytoplasm)
   Genes: Hanpo2_15686
   Note: Included by getModelFromHomology

76. IMP dehydrogenase, EC 1.1.1.205
   H2O + IMP + NAD → H+ + NADH + xanthosine-5-phosphate  (cytoplasm)
   Genes: Hanpo2_15766
   Note: Included by getModelFromHomology

77. adenylosuccinate lyase, EC 4.3.2.2
   adenylo-succinate ⇌ AMP + fumarate  (cytoplasm)
   Genes: Hanpo2_16362
   Note: Included by getModelFromHomology

78. argininosuccinate lyase, EC 4.3.2.1
   (N(omega)-L-arginino)succinic acid ⇌ fumarate + L-arginine  (cytoplasm)
   Genes: Hanpo2_83337
   Note: Included by getModelFromHomology

79. fumarase, cytoplasmic, EC 4.2.1.2
   fumarate + H2O ⇌ (S)-malate  (cytoplasm)
   Genes: Hanpo2_16971
   Note: Included by getModelFromHomology

80. malate dehydrogenase, cytoplasmic, EC 1.1.1.37
   (S)-malate + NAD ⇌ H+ + NADH + oxaloacetate  (cytoplasm)
   Genes: Hanpo2_16957 or Hanpo2_83598
   Note: Included by getModelFromHomology

81. phosphoenolpyruvate carboxykinase, EC 4.1.1.49
   ATP + oxaloacetate → ADP + carbon dioxide + phosphoenolpyruvate  (cytoplasm)
   Genes: Hanpo2_9224
   Note: Included by getModelFromHomology

82. 3-phosphoshikimate 1-carboxyvinyltransferase, EC 1.1.1.25, 2.5.1.19, 2.7.1.71, 4.2.1.10, 4.2.3.4
   3-phosphoshikimic acid + phosphoenolpyruvate → 5-O-(1-carboxyvinyl)-3-phosphoshikimic acid + phosphate  (cytoplasm)
   Genes: Hanpo2_15984
   Note: Included by getModelFromHomology

83. chorismate synthase, EC 4.2.3.5
   5-O-(1-carboxyvinyl)-3-phosphoshikimic acid → chorismate + phosphate  (cytoplasm)
   Genes: Hanpo2_48315
   Note: Included by getModelFromHomology

84. anthranilate synthase, EC 4.1.3.27
   chorismate + L-glutamine → anthranilate + H+ + L-glutamate + pyruvate  (cytoplasm)
   Genes: (Hanpo2_17033 and Hanpo2_16316) or (Hanpo2_17033 and Hanpo2_16316) or Hanpo2_81232
   Note: Included by getModelFromHomology

85. saccharopine dehydrogenase (NADP, L-glutamate forming), EC 1.5.1.10
   H+ + L-allysine + L-glutamate + NADPH → H2O + L-saccharopine + NADP(+)  (cytoplasm)
   Genes: Hanpo2_102122 or Hanpo2_77849 or Hanpo2_9342
   Note: Included by getModelFromHomology

86. saccharopine dehydrogenase (NAD, L-lysine forming), EC 1.5.1.7
   H2O + L-saccharopine + NAD → 2-oxoglutarate + H+ + L-lysine + NADH  (cytoplasm)
   Genes: Hanpo2_103592
   Note: Included by getModelFromHomology

87. tryptophan transaminase, EC 2.6.1.39, 2.6.1.57
   2-oxoglutarate + L-tryptophan → indole-3-pyruvate + L-glutamate  (cytoplasm)
   Genes: Hanpo2_17449 or Hanpo2_98096
   Note: Included by getModelFromHomology

88. valine transaminase, EC 2.6.1.42
   2-oxoglutarate + L-valine ⇌ 3-methyl-2-oxobutanoate + L-glutamate  (cytoplasm)
   Genes: Hanpo2_15169
   Note: Included by getModelFromHomology

89. 3-methyl-2-oxobutanoate decarboxylase, EC 4.1.1.-, 4.1.1.1, 4.1.1.43, 4.1.1.74
   3-methyl-2-oxobutanoate + H+ → carbon dioxide + isobutyraldehyde  (cytoplasm)
   Genes: Hanpo2_13455 or Hanpo2_95297 or Hanpo2_99052
   Note: Included by getModelFromHomology

90. aldehyde dehydrogenase (isobutyl alcohol, NAD), EC 1.1.1.-, 1.1.1.1, 1.1.1.284
   H+ + isobutyraldehyde + NADH → isobutanol + NAD  (cytoplasm)
   Genes: Hanpo2_15412 or Hanpo2_82460 or Hanpo2_97210
   Note: Included by getModelFromHomology

91. aldehyde dehydrogenase (isobutyl alcohol, NADP), EC 1.1.1.2
   H+ + isobutyraldehyde + NADPH → isobutanol + NADP(+)  (cytoplasm)
   Genes: Hanpo2_15478 or Hanpo2_15480 or Hanpo2_16382 or Hanpo2_16921 or Hanpo2_81378
   Note: Included by getModelFromHomology

92. pyruvate decarboxylase, EC 4.1.1.-, 4.1.1.1, 4.1.1.43, 4.1.1.74
   H+ + pyruvate → acetaldehyde + carbon dioxide  (cytoplasm)
   Genes: Hanpo2_13455 or Hanpo2_95297 or Hanpo2_99052
   Note: Included by getModelFromHomology

93. acetaldehyde condensation, EC 4.1.1.-, 4.1.1.1, 4.1.1.43, 4.1.1.74
   2 acetaldehyde → (R)-acetoin  (cytoplasm)
   Genes: Hanpo2_13455 or Hanpo2_95297 or Hanpo2_99052
   Note: Included by getModelFromHomology

94. pyruvate decarboxylase (acetoin-forming), EC 4.1.1.-, 4.1.1.1, 4.1.1.43, 4.1.1.74
   acetaldehyde + H+ + pyruvate → (R)-acetoin + carbon dioxide  (cytoplasm)
   Genes: Hanpo2_13455 or Hanpo2_95297 or Hanpo2_99052
   Note: Included by getModelFromHomology

95. alcohol dehydrogenase, (acetaldehyde to ethanol), EC 1.1.1.1
   acetaldehyde + H+ + NADH → ethanol + NAD  (cytoplasm)
   Genes: Hanpo2_15412 or Hanpo2_82460
   Note: Included by getModelFromHomology

96. alcohol dehydrogenase (ethanol to acetaldehyde), EC 1.1.1.1
   ethanol + NAD → acetaldehyde + H+ + NADH  (cytoplasm)
   Genes: Hanpo2_15412 or Hanpo2_82460
   Note: Included by getModelFromHomology

97. acetaldehyde dehydrogenase, EC 1.2.1.3
   acetaldehyde + H2O + NAD → acetate + H+ + NADH  (cytoplasm)
   Genes: Hanpo2_16609 or Hanpo2_16656 or Hanpo2_16764 or Hanpo2_50694 or Hanpo2_92047 or Hanpo2_92307 or Hanpo2_94101 or Hanpo2_98060
   Note: Included by getModelFromHomology

98. tyrosine transaminase, EC 2.6.1.57, 2.6.1.7
   3-(4-hydroxyphenyl)pyruvate + L-alanine ⇌ L-tyrosine + pyruvate  (cytoplasm)
   Genes: Hanpo2_17449 or Hanpo2_98096
   Note: Included by getModelFromHomology

99. chorismate mutase, EC 5.4.99.5
   chorismate → prephenate  (cytoplasm)
   Genes: Hanpo2_16504
   Note: Included by getModelFromHomology

100. prephenate dehydratase, EC 4.2.1.51
   H+ + prephenate → carbon dioxide + H2O + keto-phenylpyruvate  (cytoplasm)
   Genes: YNL316C
   Note: Identified by MENECO to produce biomass components

101. enolase, EC 4.2.1.11
   2-phospho-D-glyceric acid ⇌ H2O + phosphoenolpyruvate  (cytoplasm)
   Genes: Hanpo2_25347
   Note: Included by getModelFromHomology

102. pyruvate kinase, EC 2.7.1.40
   ADP + H+ + phosphoenolpyruvate → ATP + pyruvate  (cytoplasm)
   Genes: Hanpo2_15725
   Note: Included by getModelFromHomology

103. arginase, EC 3.5.3.1
   H2O + L-arginine → ornithine + urea  (cytoplasm)
   Genes: Hanpo2_16799
   Note: Included by getModelFromHomology

104. ornithine carbamoyltransferase, EC 2.1.3.3
   carbamoyl phosphate + ornithine → H+ + L-citrulline + phosphate  (cytoplasm)
   Genes: Hanpo2_17255
   Note: Included by getModelFromHomology

105. argininosuccinate synthase, EC 6.3.4.5
   ATP + L-aspartate + L-citrulline ⇌ (N(omega)-L-arginino)succinic acid + AMP + diphosphate + H+  (cytoplasm)
   Genes: Hanpo2_16610
   Note: Included by getModelFromHomology

106. ornithine decarboxylase, EC 4.1.1.17
   H+ + ornithine → carbon dioxide + putrescine  (cytoplasm)
   Genes: Hanpo2_15772
   Note: Included by getModelFromHomology

107. histidinol-phosphatase, EC 3.1.3.15
   H2O + L-histidinol phosphate → L-histidinol + phosphate  (cytoplasm)
   Genes: Hanpo2_75409
   Note: Included by getModelFromHomology

108. histidinol dehydrogenase, EC 1.1.1.23, 3.5.4.19, 3.6.1.31
   H2O + L-histidinol + 2 NAD → 3 H+ + L-histidine + 2 NADH  (cytoplasm)
   Genes: Hanpo2_85162
   Note: Included by getModelFromHomology

109. L-aminoadipate-semialdehyde dehydrogenase (NADPH), EC 1.2.1.31, 1.2.1.95, 2.7.8.7
   ATP + H+ + L-2-aminoadipate + NADPH → AMP + diphosphate + L-allysine + NADP(+)  (cytoplasm)
   Genes: YBR115C and YGL154C
   Note: Identified by MENECO to produce biomass components

110. shikimate kinase, EC 1.1.1.25, 2.5.1.19, 2.7.1.71, 4.2.1.10, 4.2.3.4
   ATP + shikimate → 3-phosphoshikimic acid + ADP + H+  (cytoplasm)
   Genes: Hanpo2_15984
   Note: Included by getModelFromHomology

111. transaldolase, EC 2.2.1.2
   glyceraldehyde 3-phosphate + sedoheptulose 7-phosphate ⇌ D-erythrose 4-phosphate + D-fructose 6-phosphate  (cytoplasm)
   Genes: Hanpo2_17502 or Hanpo2_17504
   Note: Included by getModelFromHomology

112. transketolase 2, EC 2.2.1.1
   D-erythrose 4-phosphate + D-xylulose 5-phosphate ⇌ D-fructose 6-phosphate + glyceraldehyde 3-phosphate  (cytoplasm)
   Genes: Hanpo2_103232 or Hanpo2_16032 or Hanpo2_95557
   Note: Included by getModelFromHomology

113. glucose-6-phosphate isomerase, EC 5.3.1.9
   D-glucose 6-phosphate ⇌ D-fructose 6-phosphate  (cytoplasm)
   Genes: Hanpo2_15567
   Note: Included by getModelFromHomology

114. mannose-6-phosphate isomerase, EC 5.3.1.8
   D-mannose 6-phosphate ⇌ D-fructose 6-phosphate  (cytoplasm)
   Genes: Hanpo2_89623
   Note: Included by getModelFromHomology

115. phosphofructokinase, EC 2.7.1.11
   ATP + D-fructose 6-phosphate → ADP + D-fructose 1,6-bisphosphate + H+  (cytoplasm)
   Genes: (Hanpo2_16992 and Hanpo2_15722) or Hanpo2_15722 or Hanpo2_16992
   Note: Included by getModelFromHomology

116. fructose-bisphosphatase, EC 3.1.3.11
   D-fructose 1,6-bisphosphate + H2O → D-fructose 6-phosphate + phosphate  (cytoplasm)
   Genes: Hanpo2_16585
   Note: Included by getModelFromHomology

117. glyceraldehyde-3-phosphate dehydrogenase, EC 1.2.1.12
   glyceraldehyde 3-phosphate + NAD + phosphate ⇌ 1,3-bisphospho-D-glycerate + H+ + NADH  (cytoplasm)
   Genes: Hanpo2_89929
   Note: Included by getModelFromHomology

118. diphosphoglyceromutase, EC 5.4.2.11
   1,3-bisphospho-D-glycerate ⇌ 2,3-bisphospho-D-glyceric acid + H+  (cytoplasm)
   Genes: Hanpo2_11645 or Hanpo2_82924
   Note: Included by getModelFromHomology

119. phosphoglycerate kinase, EC 2.7.2.3
   1,3-bisphospho-D-glycerate + ADP ⇌ 3-phosphonato-D-glycerate(3-) + ATP  (cytoplasm)
   Genes: Hanpo2_102344
   Note: Included by getModelFromHomology

120. phosphoglycerate mutase, EC 5.4.2.11
   3-phosphonato-D-glycerate(3-) ⇌ 2-phospho-D-glyceric acid  (cytoplasm)
   Genes: Hanpo2_11645 or Hanpo2_15189 or Hanpo2_82924
   Note: Included by getModelFromHomology

121. transketolase 1, EC 2.2.1.1
   D-xylulose 5-phosphate + ribose-5-phosphate ⇌ glyceraldehyde 3-phosphate + sedoheptulose 7-phosphate  (cytoplasm)
   Genes: Hanpo2_103232 or Hanpo2_16032 or Hanpo2_95557
   Note: Included by getModelFromHomology

122. triose-phosphate isomerase, EC 5.3.1.1
   dihydroxyacetone phosphate ⇌ glyceraldehyde 3-phosphate  (cytoplasm)
   Genes: Hanpo2_44849
   Note: Included by getModelFromHomology

123. phosphofructokinase (s7p), EC 2.7.1.11
   ATP + sedoheptulose 7-phosphate → ADP + H+ + sedoheptulose 1,7-bisphosphate  (cytoplasm)
   Genes: (Hanpo2_16992 and Hanpo2_15722) or Hanpo2_15722 or Hanpo2_16992
   Note: Included by getModelFromHomology

124. sedoheptulose bisphosphatase, EC 3.1.3.37
   sedoheptulose 1,7-bisphosphate → phosphate + sedoheptulose 7-phosphate  (cytoplasm)
   Genes: Hanpo2_98346
   Note: Included by getModelFromHomology

125. ATP phosphoribosyltransferase, EC 2.4.2.17
   ATP + PRPP → 5-phosphoribosyl-ATP + diphosphate  (cytoplasm)
   Genes: Hanpo2_84904
   Note: Included by getModelFromHomology

126. phosphoribosyl-ATP pyrophosphatase, EC 1.1.1.23, 3.5.4.19, 3.6.1.31
   5-phosphoribosyl-ATP + H2O → 1-(5-phosphoribosyl)-5'-AMP + diphosphate + H+  (cytoplasm)
   Genes: Hanpo2_85162
   Note: Included by getModelFromHomology

127. phosphoribosyl-AMP cyclohydrolase, EC 1.1.1.23, 3.5.4.19, 3.6.1.31
   1-(5-phosphoribosyl)-5'-AMP + H2O → 1-(5-phospho-D-ribosyl)-5-[(5-phospho-D-ribosylamino)methylideneamino]imidazole-4-carboxamide  (cytoplasm)
   Genes: Hanpo2_85162
   Note: Included by getModelFromHomology

128. 1-(5-phosphoribosyl)-5-[(5-phosphoribosylamino)methylideneamino)imidazole-4-carboxamide isomerase, EC 5.3.1.16
   1-(5-phospho-D-ribosyl)-5-[(5-phospho-D-ribosylamino)methylideneamino]imidazole-4-carboxamide → 5-[(5-phospho-1-deoxy-D-ribulos-1-ylamino)methylideneamino]-1-(5-phospho-D-ribosyl)imidazole-4-carboxamide  (cytoplasm)
   Genes: Hanpo2_76992
   Note: Included by getModelFromHomology

129. Imidazole-glycerol-3-phosphate synthase, EC 2.4.2.-, 4.1.3.-
   5-[(5-phospho-1-deoxy-D-ribulos-1-ylamino)methylideneamino]-1-(5-phospho-D-ribosyl)imidazole-4-carboxamide + L-glutamine → AICAR + D-erythro-1-(imidazol-4-yl)glycerol 3-phosphate + H+ + L-glutamate  (cytoplasm)
   Genes: Hanpo2_94646
   Note: Included by getModelFromHomology

130. imidazoleglycerol-phosphate dehydratase, EC 4.2.1.19
   D-erythro-1-(imidazol-4-yl)glycerol 3-phosphate → 3-(imidazol-4-yl)-2-oxopropyl dihydrogen phosphate + H2O  (cytoplasm)
   Genes: Hanpo2_5846
   Note: Included by getModelFromHomology

131. guanine phosphoribosyltransferase, EC 2.4.2.8
   guanine + PRPP → diphosphate + GMP  (cytoplasm)
   Genes: Hanpo2_15072 or Hanpo2_17420
   Note: Included by getModelFromHomology

132. hypoxanthine phosphoribosyltransferase (Hypoxanthine), EC 2.4.2.8
   hypoxanthine + PRPP → diphosphate + IMP  (cytoplasm)
   Genes: Hanpo2_15072 or Hanpo2_17420
   Note: Included by getModelFromHomology

133. phosphoribosylpyrophosphate amidotransferase, EC 2.4.2.14
   H2O + L-glutamine + PRPP → 5-phosphoribosylamine + diphosphate + L-glutamate  (cytoplasm)
   Genes: Hanpo2_15618
   Note: Included by getModelFromHomology

134. ribulose 5-phosphate 3-epimerase, EC 5.1.3.1
   D-ribulose 5-phosphate ⇌ D-xylulose 5-phosphate  (cytoplasm)
   Genes: Hanpo2_48948
   Note: Included by getModelFromHomology

135. isopentenyl-diphosphate D-isomerase, EC 5.3.3.2
   isopentenyl diphosphate ⇌ prenyl diphosphate(3-)  (cytoplasm)
   Genes: Hanpo2_15154
   Note: Included by getModelFromHomology

136. mevalonate kinase (ctp), EC 2.7.1.36
   (R)-mevalonate + CTP → (R)-5-phosphomevalonic acid + CDP + H+  (cytoplasm)
   Genes: Hanpo2_47169
   Note: Included by getModelFromHomology

137. nucleoside diphosphate kinase, EC 2.7.4.6
   ATP + CDP → ADP + CTP  (cytoplasm)
   Genes: Hanpo2_16755
   Note: Included by getModelFromHomology

138. mevalonate kinase (gtp), EC 2.7.1.36
   (R)-mevalonate + GTP → (R)-5-phosphomevalonic acid + GDP + H+  (cytoplasm)
   Genes: Hanpo2_47169
   Note: Included by getModelFromHomology

139. mevalonate kinase (UTP), EC 2.7.1.36
   (R)-mevalonate + UTP → (R)-5-phosphomevalonic acid + H+ + UDP  (cytoplasm)
   Genes: Hanpo2_47169
   Note: Included by getModelFromHomology

140. acetyl-CoA carboxylase, reaction, EC 6.3.4.14
   acetyl-CoA + ATP + bicarbonate → ADP + H+ + malonyl-CoA + phosphate  (cytoplasm)
   Genes: Hanpo2_15371 and Hanpo2_16497
   Note: Included by getModelFromHomology

141. malate synthase, EC 2.3.3.9
   acetyl-CoA + glyoxylate + H2O → (S)-malate + coenzyme A + H+  (cytoplasm)
   Genes: Hanpo2_98584
   Note: Included by getModelFromHomology

142. acetyl-CoA C-acetyltransferase, EC 2.3.1.9
   2 acetyl-CoA → acetoacetyl-CoA + coenzyme A  (cytoplasm)
   Genes: Hanpo2_16634 or Hanpo2_16634 or Hanpo2_16634 or Hanpo2_93183 or Hanpo2_16634 or Hanpo2_93183
   Note: Included by getModelFromHomology

143. 2-deoxy-D-arabino-heptulosonate 7-phosphate synthetase, EC 2.5.1.54
   D-erythrose 4-phosphate + H2O + phosphoenolpyruvate → 7-phospho-2-dehydro-3-deoxy-D-arabino-heptonic acid + phosphate  (mitochondrion)
   Genes: Hanpo2_50451 or Hanpo2_82913
   Note: Included by getModelFromHomology

144. 2-oxo-4-methyl-3-carboxypentanoate decarboxylation, EC 2.6.1.42
   (2S)-2-isopropyl-3-oxosuccinate + H+ → 4-methyl-2-oxopentanoate + carbon dioxide  (mitochondrion)
   Genes: Hanpo2_15169
   Note: Included by getModelFromHomology

145. leucine transaminase, EC 2.6.1.42
   2-oxoglutarate + L-leucine ⇌ 4-methyl-2-oxopentanoate + L-glutamate  (mitochondrion)
   Genes: Hanpo2_15169
   Note: Included by getModelFromHomology

146. acteylornithine transaminase, EC 2.6.1.11
   2-acetamido-5-oxopentanoate + L-glutamate → 2-oxoglutarate + N(2)-acetyl-L-ornithine  (mitochondrion)
   Genes: Hanpo2_97907
   Note: Included by getModelFromHomology

147. isoleucine transaminase, EC 2.6.1.42
   2-oxoglutarate + L-isoleucine ⇌ (S)-3-methyl-2-oxopentanoate + L-glutamate  (mitochondrion)
   Genes: Hanpo2_15169
   Note: Included by getModelFromHomology

148. aspartate transaminase, EC 2.6.1.1
   L-glutamate + oxaloacetate → 2-oxoglutarate + L-aspartate  (mitochondrion)
   Genes: Hanpo2_15884 or Hanpo2_96725
   Note: Included by getModelFromHomology

149. L-erythro-4-hydroxyglutamate:2-oxoglutarate aminotransferase, EC 2.6.1.1
   2-oxoglutarate + erythro-4-hydroxy-L-glutamic acid → 4-hydroxy-2-oxoglutarate + L-glutamate  (mitochondrion)
   Genes: Hanpo2_15884 or Hanpo2_96725
   Note: Included by getModelFromHomology

150. glutamyl-tRNA synthetase, EC 6.1.1.17
   ATP + L-glutamate + tRNA(Glu) → AMP + diphosphate + Glu-tRNA(Glu)  (mitochondrion)
   Genes: Hanpo2_15545
   Note: Included by getModelFromHomology

151. N-acteylglutamate synthase, EC 2.3.1.1, 2.3.1.35
   acetyl-CoA + L-glutamate ⇌ coenzyme A + H+ + N-acetyl-L-glutamate  (mitochondrion)
   Genes: Hanpo2_93702
   Note: Included by getModelFromHomology

152. acetylglutamate kinase, EC 1.2.1.38, 2.7.2.8
   ATP + N-acetyl-L-glutamate → ADP + N-acetyl-L-gamma-glutamyl phosphate  (mitochondrion)
   Genes: Hanpo2_16445
   Note: Included by getModelFromHomology

153. N-acetyl-g-glutamyl-phosphate reductase, EC 1.2.1.38, 2.7.2.8
   H+ + N-acetyl-L-gamma-glutamyl phosphate + NADPH → 2-acetamido-5-oxopentanoate + NADP(+) + phosphate  (mitochondrion)
   Genes: Hanpo2_16445
   Note: Included by getModelFromHomology

154. aldehyde dehydrogenase (acetylaldehyde, NADP), EC 1.2.1.5
   acetaldehyde + H2O + NADP(+) → acetate + 2 H+ + NADPH  (mitochondrion)
   Genes: Hanpo2_16609 or Hanpo2_16656 or Hanpo2_16764 or Hanpo2_50694 or Hanpo2_92047 or Hanpo2_92307 or Hanpo2_94101
   Note: Included by getModelFromHomology

155. acetyl-CoA synthetase, EC 6.2.1.1
   acetate + ATP + coenzyme A → acetyl-CoA + AMP + diphosphate  (mitochondrion)
   Genes: Hanpo2_15301 or Hanpo2_15387
   Note: Included by getModelFromHomology

156. 2-isopropylmalate synthase, EC 2.3.3.13
   3-methyl-2-oxobutanoate + acetyl-CoA + H2O → 2-isopropylmalate + coenzyme A + H+  (mitochondrion)
   Genes: Hanpo2_17174 or Hanpo2_95776
   Note: Included by getModelFromHomology

157. acetyl-CoA C-acetyltransferase, EC 2.3.1.9
   2 acetyl-CoA ⇌ acetoacetyl-CoA + coenzyme A  (mitochondrion)
   Genes: Hanpo2_16634
   Note: Included by getModelFromHomology

158. hydroxymethylglutaryl CoA synthase, EC 2.3.3.10
   acetoacetyl-CoA + acetyl-CoA + H2O → 3-hydroxy-3-methylglutaryl-CoA + coenzyme A + H+  (mitochondrion)
   Genes: Hanpo2_16399
   Note: Included by getModelFromHomology

159. acetyl-Coa carboxylase, EC 6.3.4.14, 6.4.1.2
   acetyl-CoA + ATP + bicarbonate → ADP + H+ + malonyl-CoA + phosphate  (mitochondrion)
   Genes: Hanpo2_16497
   Note: Included by getModelFromHomology

160. citrate synthase, EC 2.3.3.1
   acetyl-CoA + H2O + oxaloacetate → citrate + coenzyme A + H+  (mitochondrion)
   Genes: Hanpo2_16058
   Note: Included by getModelFromHomology

Subsystem: Biosynthesis of secondary metabolites